D-ribose degradation in Saccharothrix australiensis

Class: Carbohydrate metabolism. Proteins placed by automatic annotation (unreviewed entries).

Sub-pathway: D-ribose 5-phosphate from beta-D-ribopyranose
Step 1 of 2: D-ribose pyranase (EC 5.4.99.62). Genes: rbsD (C8E97_0287, A0A495VR85)
  beta-D-ribopyranose = beta-D-ribofuranose [RHEA:25432]
Step 2 of 2: ribokinase (EC 2.7.1.15). Genes: rbsK (C8E97_0288, A0A495VTK1)
  D-ribose + ATP = D-ribose 5-phosphate + ADP + H(+) [RHEA:13697]
